L-valine biosynthesis in Tepidimicrobium xylanilyticum

Class: Amino-acid biosynthesis. Proteins placed by automatic annotation (unreviewed entries).

Sub-pathway: L-valine from pyruvate
Step 3 of 4: dihydroxy-acid dehydratase (EC 4.2.1.9). Genes: ilvD (SAMN05660923_00179, A0A1H2QM10)
  (2R,3R)-2,3-dihydroxy-3-methylpentanoate = (S)-3-methyl-2-oxopentanoate + H2O [RHEA:27694]
  (2R)-2,3-dihydroxy-3-methylbutanoate = 3-methyl-2-oxobutanoate + H2O [RHEA:24809]
